Purine and Pyrimidine Biosynthesis in filamentous cyanobacterium ESFC 1
Subsystem of EMBL GEMs filamentous cyanobacterium ESFC 1, a genome-scale metabolic model of filamentous cyanobacterium ESFC 1. It holds 23 reactions and 25 genes.
The model file names no subsystems; reactions are grouped by the subsystem or pathway that their identifiers have in BiGG, VMH, KEGG or MetaCyc, so a group may be only a fragment of its pathway.

- L-Aspartate + GTP + IMP -> N6-(1,2-Dicarboxyethyl)-AMP + GDP + 2 H+ + Phosphate in the cytosol. Adenylosuccinate synthase (EC 6.3.4.4), encoded by WP_018398266.1.
- N6-(1,2-Dicarboxyethyl)-AMP <-> AMP + Fumarate in the cytosol. Adenylsuccinate lyase (EC 4.3.2.2), encoded by WP_018400019.1.
- (S)-2-[5-Amino-1-(5-phospho-D-ribosyl)imidazole-4-carboxamido]succinate <-> 5-Amino-1-(5-Phospho-D-ribosyl)imidazole-4-carboxamide + Fumarate in the cytosol. Adenylosuccinate lyase (EC 4.3.2.2), encoded by WP_018400019.1.
- 10-Formyltetrahydrofolate + 5-Amino-1-(5-Phospho-D-ribosyl)imidazole-4-carboxamide <-> 5-Formamido-1-(5-phospho-D-ribosyl)imidazole-4-carboxamide + 5,6,7,8-Tetrahydrofolate in the cytosol. Phosphoribosylaminoimidazolecarboxamide formyltransferase (EC 2.1.2.3), encoded by WP_018397488.1.
- H2O + IMP <-> 5-Formamido-1-(5-phospho-D-ribosyl)imidazole-4-carboxamide in the cytosol. IMP cyclohydrolase (EC 3.5.4.10), encoded by WP_018397488.1.
- 10-Formyltetrahydrofolate + N1-(5-Phospho-D-ribosyl)glycinamide <-> N2-Formyl-N1-(5-phospho-D-ribosyl)glycinamide + H+ + 5,6,7,8-Tetrahydrofolate in the cytosol. Phosphoribosylglycinamide formyltransferase (EC 2.1.2.2), encoded by WP_018396233.1 or WP_018398253.1 or WP_018399411.1.
- ATP + N2-Formyl-N1-(5-phospho-D-ribosyl)glycinamide + L-Glutamine + H2O -> ADP + 2-(Formamido)-N1-(5-phospho-D-ribosyl)acetamidine + L-Glutamate + H+ + Phosphate in the cytosol. Phosphoribosylformylglycinamidine synthase (EC 6.3.5.3), encoded by WP_026221988.1.
- ATP + 2-(Formamido)-N1-(5-phospho-D-ribosyl)acetamidine -> ADP + 5-amino-1-(5-phospho-D-ribosyl)imidazole + 2 H+ + Phosphate in the cytosol. Phosphoribosylaminoimidazole synthase (EC 6.3.3.1), encoded by WP_018399997.1.
- 5-amino-1-(5-phospho-D-ribosyl)imidazole + ATP + Bicarbonate -> 5-phosphoribosyl-5-carboxyaminoimidazole + ADP + H+ + Phosphate in the cytosol. Phosphoribosylaminoimidazole carboxylase (EC 6.3.4.18), encoded by WP_018397843.1.
- 5-amino-1-(5-phospho-D-ribosyl)imidazole-4-carboxylate <-> 5-phosphoribosyl-5-carboxyaminoimidazole in the cytosol. Phosphoribosylaminoimidazole carboxylase (mutase rxn) (EC 5.4.99.18), encoded by WP_018397843.1.
- L-Aspartate + Carbamoyl phosphate -> N-Carbamoyl-L-aspartate + H+ + Phosphate in the cytosol. Aspartate carbamoyltransferase (EC 2.1.3.2), encoded by WP_026221957.1.
- (S)-Dihydroorotate + H2O <-> N-Carbamoyl-L-aspartate + H+ in the cytosol. Dihydroorotase (EC 3.5.2.3), encoded by WP_018397423.1 or WP_018400857.1.
- ATP + L-Glutamine + H2O + UTP -> ADP + CTP + L-Glutamate + 2 H+ + Phosphate in the cytosol. CTP synthase (glutamine) (EC 6.3.4.2), encoded by WP_018399820.1.
- (S)-Dihydroorotate + O2 -> Hydrogen peroxide + Orotate in the cytosol. Dihydoorotic acid dehydrogenase  irreversible (EC 1.3.99.11), encoded by WP_018397677.1.
- Orotidine 5'-phosphate + Diphosphate <-> Orotate + 5-Phospho-alpha-D-ribose 1-diphosphate in the cytosol. Orotate phosphoribosyltransferase (EC 2.4.2.10), encoded by WP_018396795.1 or WP_018398882.1.
- L-Glutamine + H2O + 5-Phospho-alpha-D-ribose 1-diphosphate -> L-Glutamate + Diphosphate + 5-Phospho-beta-D-ribosylamine in the cytosol. Glutamine phosphoribosyldiphosphate amidotransferase (EC 2.4.2.14), encoded by WP_018396952.1.
- ATP + Glycine + 5-Phospho-beta-D-ribosylamine <-> ADP + N1-(5-Phospho-D-ribosyl)glycinamide + H+ + Phosphate in the cytosol. Phosphoribosylglycinamide synthase (EC 6.3.4.13), encoded by WP_018398085.1.
- ATP + Formate + N1-(5-Phospho-D-ribosyl)glycinamide -> ADP + N2-Formyl-N1-(5-phospho-D-ribosyl)glycinamide + H+ + Phosphate in the cytosol. GAR transformylase-T (EC 2.1.2.-), encoded by WP_018399411.1.
- H2O + IMP + Nicotinamide adenine dinucleotide -> H+ + Nicotinamide adenine dinucleotide - reduced + Xanthosine 5'-phosphate in the cytosol. IMP dehydrogenase (EC 1.1.1.205), encoded by WP_018396286.1 or WP_018398119.1 or WP_018400793.1.
- ATP + Ammonium + Xanthosine 5'-phosphate -> AMP + GMP + 2 H+ + Diphosphate in the cytosol. GMP synthase (EC 6.3.5.2), encoded by WP_018396041.1 or WP_018396125.1.
- ATP + L-Glutamine + H2O + Xanthosine 5'-phosphate -> AMP + L-Glutamate + GMP + 2 H+ + Diphosphate in the cytosol. GMP synthase (EC 6.3.5.2), encoded by WP_018396041.1 or WP_018396125.1.
- H+ + Orotidine 5'-phosphate -> CO2 + UMP in the cytosol. Orotidine-5'-phosphate decarboxylase (EC 4.1.1.23), encoded by WP_018396795.1 or WP_018397692.1.
- 5-amino-1-(5-phospho-D-ribosyl)imidazole-4-carboxylate + L-Aspartate + ATP -> (S)-2-[5-Amino-1-(5-phospho-D-ribosyl)imidazole-4-carboxamido]succinate + ADP + H+ + Phosphate in the cytosol. Phosphoribosylaminoimidazolesuccinocarboxamide synthase (EC 6.3.2.6), encoded by WP_018396845.1.